Malonyl-CoA biosynthesis in Paenibacillus typhae

Class: Lipid metabolism. Proteins placed by automatic annotation (unreviewed entries).

Sub-pathway: malonyl-CoA from acetyl-CoA
Step 1 of 1: biotin carboxylase (EC 6.3.4.14). Genes: SAMN05216192_15115 (A0A1G9E4A9)
  N(6)-biotinyl-L-lysyl-[protein] + hydrogencarbonate + ATP = N(6)-carboxybiotinyl-L-lysyl-[protein] + ADP + phosphate + H(+) [RHEA:13501]
Step 1 of 1: acetyl-CoA carboxytransferase (EC 2.1.3.15). Genes: accD (SAMN05216192_10715, A0A1G8M6M7), accA (SAMN05216192_10714, A0A1G8M811)
  N(6)-carboxybiotinyl-L-lysyl-[protein] + acetyl-CoA = N(6)-biotinyl-L-lysyl-[protein] + malonyl-CoA [RHEA:54728]
